UPK3B
Organism: Homo sapiens
Evidence: text mining, prediction, high-throughput screens or automatic expansion of pathway diagrams; not curated as such by hand
Identifier: Q9BT76
Protein name: Uroplakin-3b

Text-mined or predicted regulation:
EGR1 (Early growth response protein 1) regulates transcription of UPK3B [PAZAR, DoRothEA confidence D; PMID 20690147]
Transcription factors without a cited paper, each regulates transcription of UPK3B: CEBPA, CTCF, ETS1, FOS, FOXA1, FOXP1, HNF4A, PRDM14, TFAP2C [PAZAR, DoRothEA confidence D]